Pathway: Notch signaling pathway - Ostrinia nubilalis (European corn borer)
KEGG pathway onu04330
Organism: Ostrinia nubilalis (European corn borer) (Eukaryotes > Animals > Insects > Lepidoptera)
Derived from the reference map by orthology, which does not show that the pathway is active here.
Class: Environmental Information Processing > Signal transduction

Interactions and regulation (reference wiring, genes placed by orthology):
* Key: -> activation, -| inhibition, => induced expression, =| repressed expression, --- binding, -+- dissociation, ..> indirect effect, -/- lost interaction, ... state change.
* Fng -> N (inhibition)
* N is linked to Su(H) via Notch intracellular domain
* Su(H) --- Bx42
* Su(H) => Hey
* Delta -> N
* Ser -> N (inhibition)
* Tace -> N
* numb -| N
* the complex of aph-1 + Psn + pen-2 + Nct -> N
* Gcn5/135073505 [EP300] -> Su(H)
* dsh -| N
* spen -| Su(H)
* the complex of HDAC1 + CtBP + H -| Su(H)
* the complex of HDAC1 + Gro/135079552 [GRO] + H -| Su(H)
* the complex of HDAC1 + 135072242 [CIR] -| Su(H)
* Atx-1 -| Su(H)

Genes:
* Delta (135081519): neurogenic locus protein delta [K06051]
* Ser (135080820): protein serrate [K06052]
* Fng (135071712): fringe glycosyltransferase [K05948; EC 2.4.1.222]
* N (135080058): neurogenic locus Notch protein [K02599]
* Su(H) (135087636): suppressor of hairless protein [K06053]
* Hey (135076903): hairy/enhancer-of-split related with YRPW motif protein [K09091]
* dsh (135085976): segment polarity protein dishevelled homolog DVL-3 [K02353]
* numb (135072583): protein numb isoform X1 [K06057]
* Tace (135079307): ADAM 17-like protease [K06059; EC 3.4.24.86]
* Psn (135080568): presenilin homolog isoform X1 [K04505; EC 3.4.23.-]
* pen-2 (135085762): gamma-secretase subunit pen-2 [K06170]
* Nct (135081987): nicastrin [K06171]
* aph-1 (135073004): gamma-secretase subunit Aph-1 [K06172]
* 135073505: histone lysine acetyltransferase CREBBP-like [K04498; EC 2.3.1.48]
* Gcn5 (135081118): histone acetyltransferase KAT2A [K06062; EC 2.3.1.48]
* Bx42 (135084618): puff-specific protein Bx42 [K06063]
* H (135080850): protein hairless [K06064]
* CtBP (135083913): C-terminal-binding protein [K04496; EC 1.1.1.428]
* Gro (135079296): protein groucho isoform X1 [K04497]
* 135079552: protein groucho-like [K04497]
* 135072242: corepressor interacting with RBPJ 1 [K06066]
* spen (135078683): protein split ends-like [K25100]
* HDAC1 (135077474): histone deacetylase HDAC1 [K06067; EC 3.5.1.98]
* Atx-1 (135077636): ataxin-1-like [K23616]
